One subsystem of Chlorella Ohadii GEM (fayazsoleymani/c_ohadii_GEM), a genome-scale metabolic model of Chlorella ohadii: 4 reactions and 17 genes.
The model file names no subsystems; reactions are grouped by the subsystem or pathway that their identifiers have in BiGG, VMH, KEGG or MetaCyc, so a group may be only a fragment of its pathway.

1. ubiquinol-cytochrome C oxidoreductase;cytochrome bc1 complex;ubiquinolmdashcytochrome-c reductase;cytochrome c reductase, EC 7.1.1.8
   Ubiquinols + 2 Cytochromes-C-Oxidized → 2 H+ + Ubiquinones + 2 Cytochromes-C-Reduced  (mitochondrion)
   Genes: KAI7841420.1

2. quinone reductase;quinone oxidoreductase;NAD(P)H dehydrogenase (quinone);NAD(P)H:quinone oxidoreductase, EC 1.6.5.2
   ETR-Quinones + NADH-P-OR-NOP + H+ → ETR-Quinols + NAD-P-OR-NOP  (cytoplasm)
   Genes: KAI7836442.1

3. succinate dehydrogenase;succinate:quinone oxidoreductase;succinate dehydrogenase (ubiquinone);succinate-ubiquinone reductase, EC 1.3.5.1
   Ubiquinones [mitochondrion] + succinate [mitochondrion] → pmet_SUCCINATE-DEHYDROGENASE-UBIQUINONE-RXN [0]
   Genes: (KAI7835908.1 and KAI7836740.1) or KAI7844436.1

4. NADH dehydrogenase;NADH-ubiquinone oxidoreductase;proton-translocating NADH-quinone oxidoreductase;NADH:ubiquinone oxidoreductase (H+-transporting), EC 7.1.1.2
   4 H+ + Ubiquinols + NAD+ → Ubiquinones + NADH  (mitochondrion)
   Genes: (KAI7835770.1 and KAI7840320.1 and KAI7842023.1 and KAI7842350.1 and KAI7842375.1 and KAI7843340.1 and KAI7845002.1 and KAI7846468.1) or KAI7835796.1 or KAI7837295.1 or KAI7838730.1 or KAI7838973.1

Subsystem: aerobic respiration I (cytochrome c)